One subsystem of EMBL GEMs Rickettsia japonica YH, a genome-scale metabolic model of Rickettsia japonica YH: 9 reactions and 7 genes.
The model file names no subsystems; reactions are grouped by the subsystem or pathway that their identifiers have in BiGG, VMH, KEGG or MetaCyc, so a group may be only a fragment of its pathway.

1. Aspartate-semialdehyde dehydrogenase, EC 1.2.1.11
   L-Aspartate 4-semialdehyde + NADP+ + Phosphate <=> 4-Phospho-L-aspartate + H+ + NADPH  (cytosol)
   Genes: asd

2. Aspartate kinase, EC 2.7.2.4
   L-Aspartate + ATP <=> 4-Phospho-L-aspartate + ADP  (cytosol)
   Genes: RJP_RS05955

3. L-allo-threonine dehydrogenase, EC 1.1.1.381
   L-Allo-threonine + NADP+ <=> L-2-Amino-3-oxobutanoate + H+ + NADPH  (cytosol)

4. Dihydrodipicolinate synthase
   L-Aspartate 4-semialdehyde + Pyruvate => 2,3-Dihydrodipicolinate + H+ + 2 H2O  (cytosol)
   Genes: dapA

5. Dihydrodipicolinate reductase (NADPH), EC 1.3.1.26
   2,3-Dihydrodipicolinate + H+ + NADPH => NADP+ + 2,3,4,5-Tetrahydrodipicolinate  (cytosol)
   Genes: dapB

6. Tetrahydrodipicolinate succinylase, EC 2.3.1.117
   H2O + Succinyl-CoA + 2,3,4,5-Tetrahydrodipicolinate => CoA + N-Succinyl-2-L-amino-6-oxoheptanedioate  (cytosol)
   Genes: dapD

7. Succinyldiaminopimelate transaminase, EC 2.6.1.17
   2-Oxoglutarate + N-Succinyl-LL-2,6-diaminoheptanedioate <=> L-Glutamate + N-Succinyl-2-L-amino-6-oxoheptanedioate  (cytosol)

8. Succinyl-diaminopimelate desuccinylase, EC 3.5.1.18
   H2O + N-Succinyl-LL-2,6-diaminoheptanedioate => LL-2,6-Diaminoheptanedioate + Succinate  (cytosol)
   Genes: dapE

9. Diaminopimelate epimerase, EC 5.1.1.7
   LL-2,6-Diaminoheptanedioate <=> Meso-2,6-Diaminoheptanedioate  (cytosol)
   Genes: dapF

Subsystem: Threonine and Lysine Metabolism